Ubiquinone biosynthesis in Steccherinum ochraceum

Class: Cofactor biosynthesis. Proteins placed by automatic annotation (unreviewed entries).

Member: 2-methoxy-6-polyprenyl-1,4-benzoquinol methylase (EC 2.1.1.201). Genes: COQ5 (EIP91_009105, A0A4R0RPE0)
  a 2-methoxy-6-(all-trans-polyprenyl)benzene-1,4-diol + S-adenosyl-L-methionine = a 5-methoxy-2-methyl-3-(all-trans-polyprenyl)benzene-1,4-diol + S-adenosyl-L-homocysteine + H(+) [RHEA:28286]
Member: 4-hydroxybenzoate polyprenyltransferase (EC 2.5.1.39). Genes: EIP91_000407 (A0A4R0RG22), EIP91_000722 (A0A4R0RVW2)
  an all-trans-polyprenyl diphosphate + 4-hydroxybenzoate = a 4-hydroxy-3-(all-trans-polyprenyl)benzoate + diphosphate [RHEA:44504]
Member: 3-demethoxyubiquinol 3-hydroxylase (EC 1.14.99.60). Genes: COQ7 (EIP91_011396, A0A4V2MUU3)
  a 5-methoxy-2-methyl-3-(all-trans-polyprenyl)benzene-1,4-diol + AH2 + O2 = a 3-demethylubiquinol + A + H2O [RHEA:50908]
Member: 4-hydroxy-3-methoxy-5-polyprenylbenzoate decarboxylase (EC 4.1.1.130). Genes: COQ4 (EIP91_008115, A0A4V2MVA8)
  a 4-hydroxy-3-methoxy-5-(all-trans-polyprenyl)benzoate + H(+) = a 2-methoxy-6-(all-trans-polyprenyl)phenol + CO2 [RHEA:81179]
Member: 2-methoxy-6-polyprenylphenol 4-hydroxylase (EC 1.14.15.46); 4-hydroxy-3-polyprenylbenzoate 5-hydroxylase (EC 1.14.15.45). Genes: COQ6 (EIP91_002149, A0A4R0RGG0)
  a 2-methoxy-6-(all-trans-polyprenyl)phenol + 2 reduced [2Fe-2S]-[ferredoxin] + O2 + 2 H(+) = a 2-methoxy-6-(all-trans-polyprenyl)benzene-1,4-diol + 2 oxidized [2Fe-2S]-[ferredoxin] + H2O [RHEA:81183]
  a 4-hydroxy-3-(all-trans-polyprenyl)benzoate + 2 reduced [2Fe-2S]-[ferredoxin] + O2 + 2 H(+) = a 3,4-dihydroxy-5-(all-trans-polyprenyl)benzoate + 2 oxidized [2Fe-2S]-[ferredoxin] + H2O [RHEA:81195]
